Pathway: Riboflavin metabolism - Rhodococcus globerulus
KEGG pathway rgo00740
Organism: Rhodococcus globerulus (Prokaryotes > Bacteria > Actinomycetota > Rhodococcus)
Derived from the reference map by orthology, which does not show that the pathway is active here.
Class: Metabolism > Metabolism of cofactors and vitamins

Riboflavin biosynthesis, plants and bacteria, GTP => riboflavin/FMN/FAD (module M00125, partly present)
1. GTP => 2,5-Diamino-6-(5-phospho-D-ribosylamino)pyrimidin-4(3H)-one. GTP + 4 H2O <=> Formate + 2,5-Diamino-6-(5-phospho-D-ribosylamino)pyrimidin-4(3H)-one + 2 Orthophosphate (R00425, EC 3.5.4.25). Catalysed by 3,4-dihydroxy 2-butanone 4-phosphate synthase / GTP cyclohydrolase II: KYT97_03260, KYT97_16325.
2. 2,5-Diamino-6-(5-phospho-D-ribosylamino)pyrimidin-4(3H)-one => 5-Amino-6-(5'-phosphoribosylamino)uracil. 2,5-Diamino-6-(5-phospho-D-ribosylamino)pyrimidin-4(3H)-one + H2O <=> 5-Amino-6-(5'-phosphoribosylamino)uracil + Ammonia (R03459, EC 3.5.4.26). Catalysed by diaminohydroxyphosphoribosylaminopyrimidine deaminase / 5-amino-6-(5-phosphoribosylamino)uracil reductase: ribD (KYT97_03250).
3. 5-Amino-6-(5'-phosphoribosylamino)uracil => 5-Amino-6-(5'-phospho-D-ribitylamino)uracil. 5-Amino-6-(5'-phospho-D-ribitylamino)uracil + NADP+ <=> 5-Amino-6-(5'-phosphoribosylamino)uracil + NADPH + H+ (R03458, EC 1.1.1.193). Catalysed by diaminohydroxyphosphoribosylaminopyrimidine deaminase / 5-amino-6-(5-phosphoribosylamino)uracil reductase: ribD.
4. 5-Amino-6-(5'-phospho-D-ribitylamino)uracil => 5-Amino-6-(1-D-ribitylamino)uracil. Reaction R07280. No gene is listed for this step.
5. New starting compound: D-Ribulose 5-phosphate => L-3,4-Dihydroxybutan-2-one 4-phosphate. D-Ribulose 5-phosphate <=> L-3,4-Dihydroxybutan-2-one 4-phosphate + Formate (R07281, EC 4.1.99.12). Catalysed by 3,4-dihydroxy 2-butanone 4-phosphate synthase / GTP cyclohydrolase II: KYT97_03260, KYT97_16325.
6. 5-Amino-6-(1-D-ribitylamino)uracil + L-3,4-Dihydroxybutan-2-one 4-phosphate => 6,7-Dimethyl-8-(D-ribityl)lumazine. 5-Amino-6-(1-D-ribitylamino)uracil + L-3,4-Dihydroxybutan-2-one 4-phosphate <=> 6,7-Dimethyl-8-(D-ribityl)lumazine + 2 H2O + Orthophosphate (R04457, EC 2.5.1.78). Catalysed by 6,7-dimethyl-8-ribityllumazine synthase: ribH (KYT97_03265), KYT97_16245, KYT97_27195.
7. 6,7-Dimethyl-8-(D-ribityl)lumazine => Riboflavin. 2 6,7-Dimethyl-8-(D-ribityl)lumazine <=> Riboflavin + 5-Amino-6-(1-D-ribitylamino)uracil (R00066, EC 2.5.1.9). Catalysed by riboflavin synthase: KYT97_03255.
8. Riboflavin => FMN. ATP + Riboflavin <=> ADP + FMN (R00549, EC 2.7.1.26). Catalysed by riboflavin kinase / FMN adenylyltransferase: KYT97_00795, KYT97_16250.
9. FMN => FAD. ATP + FMN <=> Diphosphate + FAD (R00161, EC 2.7.7.2). Catalysed by riboflavin kinase / FMN adenylyltransferase: KYT97_00795, KYT97_16250.

Further reactions
Reduced FMN => Dimethylbenzimidazole. Reduced FMN + Oxygen <=> Dimethylbenzimidazole + D-Erythrose 4-phosphate + H2O (R09083, EC 1.13.11.79). Catalysed by 5,6-dimethylbenzimidazole synthase: bluB (KYT97_07190).
FMN => Reduced FMN. Reduced FMN + NADP+ <=> FMN + NADPH + H+ (R05706, EC 1.5.1.38). Catalysed by FMN reductase: msuE (KYT97_14375), KYT97_23925.
Prenol => Dimethylallyl phosphate. Prenol + ATP <=> Dimethylallyl phosphate + ADP (R12897, EC 2.7.1.-). Catalysed by hydroxyethylthiazole kinase: thiM (KYT97_06895).
